Organism: Setaria italica
Source: MapMan bin assignment (PLAZA 5.0)

Genes assigned to this bin (2):
- Seita.5G225600
- Seita.5G225500

MapMan bin: Protein homeostasis > autophagy > phagophore expansion > ATG8/12-activating E1 protein (ATG7)
Identifier: 19.3.3.2
Parent bin: Protein homeostasis > autophagy > phagophore expansion
